gluconeogenesis / glyoxylate cycle > pyruvate dikinase
Eucalyptus grandis, MapMan bin assignment (MapMan 3, Phytozome 201)

Identifier: 6.5
Parent bin: gluconeogenesis / glyoxylate cycle

Genes assigned to this bin (2):
- LOC104414937 (pyruvate, phosphate dikinase, chloroplastic)
- LOC104425169 (pyruvate, phosphate dikinase, chloroplastic)
